L-lysine biosynthesis via DAP pathway in Aestuariivirga litoralis

Class: Amino-acid biosynthesis. Proteins placed by automatic annotation (unreviewed entries).

Sub-pathway: (S)-tetrahydrodipicolinate from L-aspartate
Step 1 of 4: aspartate kinase (EC 2.7.2.4). Genes: DK847_19750 (A0A2W2B4Z4)
  L-aspartate + ATP = 4-phospho-L-aspartate + ADP [RHEA:23776]
Step 2 of 4: aspartate-semialdehyde dehydrogenase (EC 1.2.1.11). Genes: asd (DK847_07020, A0A2W2BR71)
  L-aspartate 4-semialdehyde + phosphate + NADP(+) = 4-phospho-L-aspartate + NADPH + H(+) [RHEA:24284]
Step 3 of 4: 4-hydroxy-tetrahydrodipicolinate synthase (EC 4.3.3.7). Genes: dapA (DK847_13740, A0A2W2B7L0)
  L-aspartate 4-semialdehyde + pyruvate = (2S,4S)-4-hydroxy-2,3,4,5-tetrahydrodipicolinate + H2O + H(+) [RHEA:34171]
Step 4 of 4: 4-hydroxy-tetrahydrodipicolinate reductase (EC 1.17.1.8). Genes: dapB (DK847_13430, A0A2W2ALE8)
  (S)-2,3,4,5-tetrahydrodipicolinate + NAD(+) + H2O = (2S,4S)-4-hydroxy-2,3,4,5-tetrahydrodipicolinate + NADH + H(+) [RHEA:35323]
  (S)-2,3,4,5-tetrahydrodipicolinate + NADP(+) + H2O = (2S,4S)-4-hydroxy-2,3,4,5-tetrahydrodipicolinate + NADPH + H(+) [RHEA:35331]

Sub-pathway: LL-2,6-diaminopimelate from (S)-tetrahydrodipicolinate (succinylase route)
Step 1 of 3: 2,3,4,5-tetrahydropyridine-2,6-dicarboxylate N-succinyltransferase (EC 2.3.1.117). Genes: dapD (DK847_12020, A0A2W2BKU3)
  (S)-2,3,4,5-tetrahydrodipicolinate + succinyl-CoA + H2O = (S)-2-succinylamino-6-oxoheptanedioate + CoA [RHEA:17325]
Step 3 of 3: succinyl-diaminopimelate desuccinylase (EC 3.5.1.18). Genes: dapE (DK847_12030, A0A2W2BK02)
  N-succinyl-(2S,6S)-2,6-diaminopimelate + H2O = (2S,6S)-2,6-diaminopimelate + succinate [RHEA:22608]

Sub-pathway: DL-2,6-diaminopimelate from LL-2,6-diaminopimelate
Step 1 of 1: diaminopimelate epimerase (EC 5.1.1.7). Genes: dapF (DK847_07560, A0A2W2BLT6), dapF (DK847_05980, A0A2W2CCP1)
  (2S,6S)-2,6-diaminopimelate = meso-2,6-diaminopimelate [RHEA:15393]

Sub-pathway: L-lysine from DL-2,6-diaminopimelate
Step 1 of 1: diaminopimelate decarboxylase (EC 4.1.1.20). Genes: lysA (DK847_08120, A0A2W2BM26)
  meso-2,6-diaminopimelate + H(+) = L-lysine + CO2 [RHEA:15101]
